Organism: Microvirga makkahensis. Proteins placed by automatic annotation (unreviewed entries).

Member: 4-hydroxybenzoate polyprenyltransferase (EC 2.5.1.39). Genes: ubiA (GR328_25625, A0A7X3MWW3)
  all-trans-octaprenyl diphosphate + 4-hydroxybenzoate = 4-hydroxy-3-(all-trans-octaprenyl)benzoate + diphosphate [RHEA:27782]
Member: 2-methoxy-6-polyprenyl-1,4-benzoquinol methylase (EC 2.1.1.201); demethylmenaquinone methyltransferase (EC 2.1.1.163). Genes: ubiE (GR328_11125, A0A7X3SPC6)
  a 2-methoxy-6-(all-trans-polyprenyl)benzene-1,4-diol + S-adenosyl-L-methionine = a 5-methoxy-2-methyl-3-(all-trans-polyprenyl)benzene-1,4-diol + S-adenosyl-L-homocysteine + H(+) [RHEA:28286]
  a 2-demethylmenaquinol + S-adenosyl-L-methionine = a menaquinol + S-adenosyl-L-homocysteine + H(+) [RHEA:42640]
Member: 3-demethylubiquinol 3-O-methyltransferase (EC 2.1.1.64); 2-polyprenyl-6-hydroxyphenol methylase (EC 2.1.1.222). Genes: ubiG (GR328_07710, A0A7X3MQG9)
  a 3-demethylubiquinol + S-adenosyl-L-methionine = a ubiquinol + S-adenosyl-L-homocysteine + H(+) [RHEA:44380]
  a 3-(all-trans-polyprenyl)benzene-1,2-diol + S-adenosyl-L-methionine = a 2-methoxy-6-(all-trans-polyprenyl)phenol + S-adenosyl-L-homocysteine + H(+) [RHEA:31411]
Other members. Genes: GR328_05025 (A0A7X3SMZ7), ubiB (GR328_11130, A0A7X3SP86), GR328_18860 (A0A7X3SQG4)

Pathway: ubiquinone biosynthesis (cofactor biosynthesis) in Microvirga makkahensis.
